A KEGG organism pathway
Organism: Paenibacillus peoriae (Prokaryotes > Bacteria > Bacilli > Paenibacillus)
The steps and any description are KEGG's general ones. This genome's genes are matched to them by orthology.

Reaction sequence 1 (genes listed for only part of it):
1. GTP => 2,5-Diamino-6-(5-phospho-D-ribosylamino)pyrimidin-4(3H)-one. GTP + 4 H2O <=> Formate + 2,5-Diamino-6-(5-phospho-D-ribosylamino)pyrimidin-4(3H)-one + 2 Orthophosphate (R00425, EC 3.5.4.25). Catalysed by GTP cyclohydrolase II: ABE82_21790.
2. 2,5-Diamino-6-(5-phospho-D-ribosylamino)pyrimidin-4(3H)-one => 5-Amino-6-(5'-phosphoribosylamino)uracil. 2,5-Diamino-6-(5-phospho-D-ribosylamino)pyrimidin-4(3H)-one + H2O <=> 5-Amino-6-(5'-phosphoribosylamino)uracil + Ammonia (R03459, EC 3.5.4.26). Catalysed by diaminohydroxyphosphoribosylaminopyrimidine deaminase / 5-amino-6-(5-phosphoribosylamino)uracil reductase: ABE82_21785.
3. 5-Amino-6-(5'-phosphoribosylamino)uracil => 5-Amino-6-(5'-phospho-D-ribitylamino)uracil. 5-Amino-6-(5'-phospho-D-ribitylamino)uracil + NADP+ <=> 5-Amino-6-(5'-phosphoribosylamino)uracil + NADPH + H+ (R03458, EC 1.1.1.193). Catalysed by diaminohydroxyphosphoribosylaminopyrimidine deaminase / 5-amino-6-(5-phosphoribosylamino)uracil reductase: ABE82_21785.
4. 5-Amino-6-(5'-phospho-D-ribitylamino)uracil => 5-Amino-6-(1-D-ribitylamino)uracil. 5-Amino-6-(5'-phospho-D-ribitylamino)uracil + H2O <=> 5-Amino-6-(1-D-ribitylamino)uracil + Orthophosphate (R07280, EC 3.1.3.104). Catalysed by 5-amino-6-(5-phospho-D-ribitylamino)uracil phosphatase: ABE82_20620.
5. New starting compound: D-Ribulose 5-phosphate => L-3,4-Dihydroxybutan-2-one 4-phosphate. Reaction R07281. No gene is listed for this step.
6. 5-Amino-6-(1-D-ribitylamino)uracil + L-3,4-Dihydroxybutan-2-one 4-phosphate => 6,7-Dimethyl-8-(D-ribityl)lumazine. 5-Amino-6-(1-D-ribitylamino)uracil + L-3,4-Dihydroxybutan-2-one 4-phosphate <=> 6,7-Dimethyl-8-(D-ribityl)lumazine + 2 H2O + Orthophosphate (R04457, EC 2.5.1.78). Catalysed by 6,7-dimethyl-8-ribityllumazine synthase: ribH (ABE82_15255).
7. 6,7-Dimethyl-8-(D-ribityl)lumazine => Riboflavin. 2 6,7-Dimethyl-8-(D-ribityl)lumazine <=> Riboflavin + 5-Amino-6-(1-D-ribitylamino)uracil (R00066, EC 2.5.1.9). Catalysed by riboflavin synthase: ABE82_15265.
8. Riboflavin => FMN. ATP + Riboflavin <=> ADP + FMN (R00549, EC 2.7.1.26). Catalysed by riboflavin kinase / FMN adenylyltransferase: ABE82_10390.
9. FMN => FAD. ATP + FMN <=> Diphosphate + FAD (R00161, EC 2.7.7.2). Catalysed by riboflavin kinase / FMN adenylyltransferase: ABE82_10390.

Further reactions:
  Dimethylallyl phosphate + Reduced FMN => Prenylated FMNH2. Dimethylallyl phosphate + Reduced FMN <=> Prenylated FMNH2 + Orthophosphate (R11225, EC 2.5.1.129). Catalysed by flavin prenyltransferase: ABE82_15040, ABE82_01980.
  FMN => Reduced FMN. Reduced FMN + NADP+ <=> FMN + NADPH + H+ (R05706, EC 1.5.1.38). Catalysed by FMN reductase: ABE82_11070; FMN reductase (NADPH): ABE82_02165.
  Dimethylallyl diphosphate => Dimethylallyl phosphate. Dimethylallyl diphosphate + H2O <=> Dimethylallyl phosphate + Orthophosphate (R12896, EC 3.6.1.-). Catalysed by ADP-ribose diphosphatase: ABE82_15370.
  Prenol => Dimethylallyl phosphate. Prenol + ATP <=> Dimethylallyl phosphate + ADP (R12897, EC 2.7.1.-). Catalysed by hydroxyethylthiazole kinase: ABE82_19695.

The pathway described above: Riboflavin metabolism - Paenibacillus peoriae
KEGG pathway ppeo00740
Class: Metabolism > Metabolism of cofactors and vitamins
